DTDP-L-rhamnose biosynthesis in Mucilaginibacter pedocola

Class: Carbohydrate biosynthesis. Proteins placed by automatic annotation (unreviewed entries).

Member: dTDP-4-dehydrorhamnose 3,5-epimerase (EC 5.1.3.13). Genes: BC343_16255 (A0A1S9P801), BC343_29870 (A0A1S9PDJ8)
  dTDP-4-dehydro-6-deoxy-alpha-D-glucose = dTDP-4-dehydro-beta-L-rhamnose [RHEA:16969]
Member: dTDP-4-dehydrorhamnose reductase (EC 1.1.1.133). Genes: BC343_18530 (A0A1S9P6I1)
  dTDP-beta-L-rhamnose + NADP(+) = dTDP-4-dehydro-beta-L-rhamnose + NADPH + H(+) [RHEA:21796]
